Pathway: Cobalamin transport and metabolism - Sulfuricaulis limicola
KEGG pathway slim04980
Organism: Sulfuricaulis limicola (Prokaryotes > Bacteria > other Gammaproteobacteria > Sulfuricaulis)
Projected from a reference pathway through KEGG orthologs, so not all of it need apply to this organism.
Class: Organismal Systems > Digestive system

Interactions and regulation (reference wiring, genes placed by orthology):
  SCL_1005 [MMAB] activates Cob(II)alamin by binding.

Genes:
  SCL_1005: ATP--cobalamin adenosyltransferase [K00798; EC 2.5.1.17]
  SCL_1904: methionine synthase [K00548; EC 2.1.1.13]
